Protein modification > phosphorylation > protein serine/threonine phosphatase superfamily > PPP Fe-Zn-dependent phosphatase families > PP2A-class  phosphatase complexes > scaffold component A
Malus domestica, MapMan bin assignment (PLAZA 5.0)

Identifier: 18.4.25.1.2.1
Parent bin: Protein modification > phosphorylation > protein serine/threonine phosphatase superfamily > PPP Fe-Zn-dependent phosphatase families > PP2A-class  phosphatase complexes

Genes assigned to this bin (4):
MD06G1214700, MD16G1045400, MD14G1225600, MD13G1044500
